L-threonine biosynthesis in Bradyrhizobium nanningense

Class: Amino-acid biosynthesis. Proteins placed by automatic annotation (unreviewed entries).

Sub-pathway: L-threonine from L-aspartate
Step 1 of 5: aspartate kinase (EC 2.7.2.4). Genes: XH99_17015 (A0A4Q0S3E9)
  L-aspartate + ATP = 4-phospho-L-aspartate + ADP [RHEA:23776]
Step 2 of 5: aspartate-semialdehyde dehydrogenase (EC 1.2.1.11). Genes: asd (XH99_18990, A0A4Q0S4P5), asd (XH99_15960, A0A4Q0S7L2)
  L-aspartate 4-semialdehyde + phosphate + NADP(+) = 4-phospho-L-aspartate + NADPH + H(+) [RHEA:24284]
Step 4 of 5: homoserine kinase (EC 2.7.1.39). Genes: thrB (XH99_18125, A0A4Q0S4J2)
  L-homoserine + ATP = O-phospho-L-homoserine + ADP + H(+) [RHEA:13985]

Not placed at a step:
Other members. Genes: XH99_32295 (A0A4Q0RXK7)
